Isopentenyl diphosphate biosynthesis via DXP pathway in Nonomuraea phyllanthi

Class: Isoprenoid biosynthesis. Proteins placed by automatic annotation (unreviewed entries).

Sub-pathway: isopentenyl diphosphate from 1-deoxy-D-xylulose 5-phosphate
Step 1 of 6: 1-deoxy-D-xylulose-5-phosphate reductoisomerase (EC 1.1.1.267). Genes: dxr (FH608_045725, A0A5C4V8K1)
  2-C-methyl-D-erythritol 4-phosphate + NADP(+) = 1-deoxy-D-xylulose 5-phosphate + NADPH + H(+) [RHEA:13717]
Step 2 of 6: 2-C-methyl-D-erythritol 4-phosphate cytidylyltransferase (EC 2.7.7.60). Genes: ispD (FH608_003610, A0A5C4WWW2)
  2-C-methyl-D-erythritol 4-phosphate + CTP + H(+) = 4-CDP-2-C-methyl-D-erythritol + diphosphate [RHEA:13429]
Step 3 of 6: 4-(cytidine 5'-diphospho)-2-C-methyl-D-erythritol kinase (EC 2.7.1.148). Genes: ispE (FH608_031295, A0A5C4VIB7)
  4-CDP-2-C-methyl-D-erythritol + ATP = 4-CDP-2-C-methyl-D-erythritol 2-phosphate + ADP + H(+) [RHEA:18437]
Step 4 of 6: 2-C-methyl-D-erythritol 2,4-cyclodiphosphate synthase (EC 4.6.1.12). Genes: ispF (FH608_042645, A0A5C4VG64)
  4-CDP-2-C-methyl-D-erythritol 2-phosphate = 2-C-methyl-D-erythritol 2,4-cyclic diphosphate + CMP [RHEA:23864]
Step 5 of 6: (E)-4-hydroxy-3-methylbut-2-enyl-diphosphate synthase (flavodoxin) (EC 1.17.7.3). Genes: ispG (FH608_045720, A0A5C4V7P5)
  (2E)-4-hydroxy-3-methylbut-2-enyl diphosphate + oxidized [flavodoxin] + H2O + 2 H(+) = 2-C-methyl-D-erythritol 2,4-cyclic diphosphate + reduced [flavodoxin] [RHEA:43604]
Step 6 of 6: 4-hydroxy-3-methylbut-2-enyl diphosphate reductase (EC 1.17.7.4). Genes: ispH (FH608_031935, A0A5C4VAT1), ispH (FH608_008060, A0A5C4WSU1)
  isopentenyl diphosphate + 2 oxidized [2Fe-2S]-[ferredoxin] + H2O = (2E)-4-hydroxy-3-methylbut-2-enyl diphosphate + 2 reduced [2Fe-2S]-[ferredoxin] + 2 H(+) [RHEA:24488]
  dimethylallyl diphosphate + 2 oxidized [2Fe-2S]-[ferredoxin] + H2O = (2E)-4-hydroxy-3-methylbut-2-enyl diphosphate + 2 reduced [2Fe-2S]-[ferredoxin] + 2 H(+) [RHEA:24825]
Step 6 of 6: 4-hydroxy-3-methylbut-2-enyl diphosphate reductase (EC 1.17.7.4). Genes: ispH (FH608_022300, A0A5C4WCF5)
  dimethylallyl diphosphate + 2 oxidized [2Fe-2S]-[ferredoxin] + H2O = (2E)-4-hydroxy-3-methylbut-2-enyl diphosphate + 2 reduced [2Fe-2S]-[ferredoxin] + 2 H(+) [RHEA:24825]
  isopentenyl diphosphate + 2 oxidized [2Fe-2S]-[ferredoxin] + H2O = (2E)-4-hydroxy-3-methylbut-2-enyl diphosphate + 2 reduced [2Fe-2S]-[ferredoxin] + 2 H(+) [RHEA:24488]
